Bacterial chemotaxis - Enterobacter kobei ENHKU01
KEGG pathway eno02030
Organism: Enterobacter kobei ENHKU01 (Prokaryotes > Bacteria > Enterobacteria > Enterobacter)
Derived from the reference map by orthology, which does not show that the pathway is active here.
Only part of this genome's gene assignments is listed here.
Class: Cellular Processes > Cell motility

Chemotaxis is the process by which cells sense chemical gradients in their environment and then move towards more favorable conditions. In chemotaxis, events at the receptors control autophosphorylation of the CheA histidine kinase, and the phosphohistidine is the substrate for the response regulator CheY, which catalyzes the transfer of the phosphoryl group to a conserved aspartate. The resulting CheY-P can interact with the switch mechanism in the motor. This interaction causes a change in behavior, such as in direction or speed of rotation of flagella.

Interactions and regulation (reference wiring, genes placed by orthology)
* ECENHK_13860 [cheA] activates ECENHK_13805 [cheB] by phosphorylation.
* ECENHK_13805 [cheB] activates and inhibits ECENHK_02125 [mcp] group (ECENHK_02125 [mcp], ECENHK_18775 [mcp], ECENHK_10745 [trg], ECENHK_11285 [trg]) by demethylation.
* ECENHK_02125 [mcp] group activates ECENHK_13860 [cheA].
* ECENHK_13810 [cheR] activates and inhibits ECENHK_02125 [mcp] group by methylation.
* The complex of fliN + fliM + fliG acts indirectly on the complex of ECENHK_13870 [motA] + motB.
* D-Ribose activates ECENHK_00025 [rbsB]/ECENHK_01750 [rbsB].
* ECENHK_00025 [rbsB]/ECENHK_01750 [rbsB] activates ECENHK_10745 [trg]/ECENHK_11285 [trg].
* ECENHK_10745 [trg]/ECENHK_11285 [trg] activates ECENHK_13860 [cheA].
* D-Galactose activates ECENHK_15040 [mglB].
* ECENHK_15040 [mglB] activates ECENHK_10745 [trg]/ECENHK_11285 [trg].
* Dipeptide activates ECENHK_01095 [dppA]/ECENHK_10885 [dppA]/ECENHK_11650 [dppA].

Genes
* ECENHK_13810: chemotaxis methyltransferase CheR [K00575; EC 2.1.1.80]
* fliG (ECENHK_14090): flagellar motor switch protein FliG [K02410]
* fliM (ECENHK_14120): flagellar motor switch protein FliM [K02416]
* fliN (ECENHK_14125): flagellar motor switch protein FliN [K02417]
* ECENHK_13870: flagellar motor protein MotA [K02556]
* motB (ECENHK_13865): flagellar motor protein MotB [K02557]
* ECENHK_02125: methyl-accepting chemotaxis protein II [K03406]
* ECENHK_18775: methyl-accepting chemotaxis protein III [K03406]
* ECENHK_13860: chemotaxis protein CheA [K03407; EC 2.7.13.3]
* ECENHK_13805: chemotaxis-specific protein-glutamate methyltransferase [K03412; EC 3.1.1.61, 3.5.1.44]
* ECENHK_10745: methyl-accepting chemotaxis protein III [K05876]
* ECENHK_11285: methyl-accepting chemotaxis protein III [K05876]
* ECENHK_00025: ribose transport system substrate-binding protein [K10439]
* ECENHK_01750: D-ribose-binding protein [K10439]
* ECENHK_15040: methyl-galactoside ABC transporter galactose-binding periplasmic protein MglB [K10540]
* ECENHK_01095: dipeptide ABC transporter periplasmic substrate-binding protein DppA [K12368]
* ECENHK_10885: extracellular solute-binding protein [K12368]
* ECENHK_11650: dipeptide transport protein [K12368]
